Pathway: Galactose metabolism - Enterobacter quasiroggenkampii
KEGG pathway equ00052
Organism: Enterobacter quasiroggenkampii (Prokaryotes > Bacteria > Enterobacteria > Enterobacter)
Genes are placed on KEGG's reference pathway by orthology. The organism may not use every step.
Class: Metabolism > Carbohydrate metabolism

## Galactose degradation, Leloir pathway, galactose => alpha-D-glucose-1P (module M00632, complete in this genome)
1. D-Galactose <=> alpha-D-Galactose (R10619, EC 5.1.3.3). Catalysed by aldose 1-epimerase: galM (OM418_06305).
2. alpha-D-Galactose => alpha-D-Galactose 1-phosphate. ATP + alpha-D-Galactose <=> ADP + alpha-D-Galactose 1-phosphate (R01092, EC 2.7.1.6). Catalysed by galactokinase: galK (OM418_06310).
3. alpha-D-Galactose 1-phosphate + UDP-glucose <=> UDP-alpha-D-galactose + D-Glucose 1-phosphate. UDP-glucose + alpha-D-Galactose 1-phosphate <=> D-Glucose 1-phosphate + UDP-alpha-D-galactose (R00955, EC 2.7.7.12). Catalysed by UDPglucose--hexose-1-phosphate uridylyltransferase: galT (OM418_06315).
4. UDP-alpha-D-galactose <=> UDP-glucose. UDP-glucose <=> UDP-alpha-D-galactose (R00291, EC 5.1.3.2). Catalysed by UDP-glucose 4-epimerase: galE (OM418_06320).

## Further reactions
* D-Tagatose 6-phosphate <=> D-Tagatose 1,6-bisphosphate. D-Tagatose 6-phosphate + ATP <=> D-Tagatose 1,6-bisphosphate + ADP (R03236, EC 2.7.1.11). Catalysed by 6-phosphofructokinase 1: pfkA (OM418_21800); 6-phosphofructokinase 2: pfkB (OM418_08815).
* D-Tagatose 1,6-bisphosphate <=> Glycerone phosphate + D-Glyceraldehyde 3-phosphate (R01069, EC 4.1.2.40). Catalysed by tagatose 1,6-diphosphate aldolase GatY/KbaY: kbaY (OM418_19470); D-tagatose-1,6-bisphosphate aldolase subunit GatZ/KbaZ: kbaZ (OM418_19435).
* D-Tagatose 6-phosphate <=> D-Tagatose 1,6-bisphosphate. CTP + D-Tagatose 6-phosphate <=> CDP + D-Tagatose 1,6-bisphosphate (R03237, EC 2.7.1.11). Catalysed by 6-phosphofructokinase 1: pfkA; 6-phosphofructokinase 2: pfkB.
* D-Tagatose 6-phosphate <=> D-Tagatose 1,6-bisphosphate. UTP + D-Tagatose 6-phosphate <=> UDP + D-Tagatose 1,6-bisphosphate (R03238, EC 2.7.1.11). Catalysed by 6-phosphofructokinase 1: pfkA; 6-phosphofructokinase 2: pfkB.
* D-Tagatose 6-phosphate <=> D-Tagatose 1,6-bisphosphate. ITP + D-Tagatose 6-phosphate <=> IDP + D-Tagatose 1,6-bisphosphate (R03239, EC 2.7.1.11). Catalysed by 6-phosphofructokinase 1: pfkA; 6-phosphofructokinase 2: pfkB.
* D-Galactose <=> D-Tagatose (R13545, EC 5.3.1.4). Catalysed by L-arabinose isomerase: araA (OM418_03445).
* Lactose => alpha-D-Glucose + D-Galactose. Lactose + H2O <=> alpha-D-Glucose + D-Galactose (R01678, EC 3.2.1.23). Catalysed by beta-galactosidase: OM418_04930.
* alpha-D-Glucose <=> alpha-D-Glucose 6-phosphate. ATP + alpha-D-Glucose <=> ADP + alpha-D-Glucose 6-phosphate (R01786, EC 2.7.1.2). Catalysed by glucokinase: glk (OM418_15795).
* Galactan => D-Galactose. Galactan + H2O <=> D-Galactose + Galactan (R01105, EC 3.2.1.23). Catalysed by beta-galactosidase: OM418_04930.
* alpha-D-Galactosyl-(1->3)-1D-myo-inositol <=> D-Galactose + myo-Inositol. alpha-D-Galactosyl-(1->3)-1D-myo-inositol + H2O <=> myo-Inositol + D-Galactose (R01194, EC 3.2.1.22). Catalysed by alpha-galactosidase: OM418_21880.
* Raffinose => Sucrose. Raffinose + H2O <=> D-Galactose + Sucrose (R01103, EC 3.2.1.22). Catalysed by alpha-galactosidase: OM418_21880.
* Sucrose => D-Glucose + D-Fructose. Sucrose + H2O <=> D-Fructose + D-Glucose (R00801, EC 3.2.1.20, 3.2.1.26). Catalysed by alpha-glucosidase: malZ (OM418_04610), OM418_06680; beta-fructofuranosidase: OM418_11380, OM418_14555.
* Raffinose => Melibiose. Raffinose + H2O <=> Melibiose + D-Fructose (R02410, EC 3.2.1.26). Catalysed by beta-fructofuranosidase: OM418_11380, OM418_14555.
* Melibiose => D-Galactose + D-Glucose. Melibiose + H2O <=> D-Galactose + D-Glucose (R01101, EC 3.2.1.22). Catalysed by alpha-galactosidase: OM418_21880.
* Stachyose => D-Galactose + Raffinose. Stachyose + H2O <=> Raffinose + D-Galactose (R03634, EC 3.2.1.22). Catalysed by alpha-galactosidase: OM418_21880.
* Stachyose => D-Gal alpha 1->6D-Gal alpha 1->6D-Glucose. Stachyose + H2O <=> D-Gal alpha 1->6D-Gal alpha 1->6D-Glucose + D-Fructose (R03635, EC 3.2.1.26). Catalysed by beta-fructofuranosidase: OM418_11380, OM418_14555.
* D-Gal alpha 1->6D-Gal alpha 1->6D-Glucose => Melibiose + D-Galactose. D-Gal alpha 1->6D-Gal alpha 1->6D-Glucose + H2O <=> D-Galactose + Melibiose (R05549, EC 3.2.1.22). Catalysed by alpha-galactosidase: OM418_21880.
* D-Glucose 1-phosphate <=> UDP-glucose. UTP + D-Glucose 1-phosphate <=> Diphosphate + UDP-glucose (R00289, EC 2.7.7.9). Catalysed by UTP--glucose-1-phosphate uridylyltransferase: galU (OM418_12545), galF (OM418_14295).
* D-Glucose 1-phosphate <=> alpha-D-Glucose 6-phosphate (R00959, EC 5.4.2.2). Catalysed by phosphoglucomutase: pgm (OM418_06050).
* 3-beta-D-Galactosyl-sn-glycerol <=> Glycerol + D-Galactose. 3-beta-D-Galactosyl-sn-glycerol + H2O <=> D-Galactose + Glycerol (R01104, EC 3.2.1.22). Catalysed by alpha-galactosidase: OM418_21880.
* Epimelibiose <=> D-Mannose + D-Galactose. Epimelibiose + H2O <=> D-Mannose + D-Galactose (R01329, EC 3.2.1.22). Catalysed by alpha-galactosidase: OM418_21880.
* Melibiitol <=> D-Sorbitol + D-Galactose. Melibiitol + H2O <=> D-Sorbitol + D-Galactose (R02926, EC 3.2.1.22). Catalysed by alpha-galactosidase: OM418_21880.
* N-Acetyl-D-galactosamine => N-Acetyl-D-galactosamine 6-phosphate. N-Acetyl-D-galactosamine + Protein N(pi)-phospho-L-histidine <=> N-Acetyl-D-galactosamine 6-phosphate + Protein histidine (R08366, EC 2.7.1.-). Catalysed by N-acetylgalactosamine PTS system EIIA component: agaF (OM418_19455); N-acetylgalactosamine PTS system EIIB component: agaV (OM418_19440); N-acetylgalactosamine PTS system EIIC component: agaW (OM418_19445); N-acetylgalactosamine PTS system EIID component: agaE (OM418_19450).
* N-Acetyl-D-galactosamine 6-phosphate => D-Galactosamine 6-phosphate. N-Acetyl-D-galactosamine 6-phosphate + H2O <=> D-Galactosamine 6-phosphate + Acetate (R05168, EC 3.5.1.-). Catalysed by N-acetylgalactosamine-6-phosphate deacetylase: nagA (OM418_19460).
* D-Galactosamine 6-phosphate => D-Tagatose 6-phosphate. D-Galactosamine 6-phosphate + H2O <=> D-Tagatose 6-phosphate + Ammonia (R08365, EC 3.5.99.-). Catalysed by D-galactosamine 6-phosphate deaminase/isomerase: OM418_19465.
* D-Galactosamine => D-Galactosamine 6-phosphate. D-Galactosamine + Protein N(pi)-phospho-L-histidine <=> D-Galactosamine 6-phosphate + Protein histidine (R08367, EC 2.7.1.-). Catalysed by N-acetylgalactosamine PTS system EIIA component: agaF.

## Modules complete in this genome
* Galactose degradation, Leloir pathway, galactose => alpha-D-glucose-1P (M00632)
* UDP-Gal biosynthesis, Gal => UDP-Gal (M00554)
